Organism: Acer truncatum
Source: MapMan bin assignment (PLAZA 5.0)

Genes assigned to this bin (1):
- Atru.chr2.638

MapMan bin: Protein biosynthesis > translation initiation > Pre-Initiation Complex (PIC) module > eIF2 Met-tRNA binding factor activity > eIF2-GDP recycling complex (eIF2B) > component eIF2B-epsilon
Identifier: 17.4.1.2.3.5
Parent bin: Protein biosynthesis > translation initiation > Pre-Initiation Complex (PIC) module > eIF2 Met-tRNA binding factor activity > eIF2-GDP recycling complex (eIF2B)
